Organism: Glossina austeni. Proteins placed by automatic annotation (unreviewed entries).

Member: diphthine--ammonia ligase (EC 6.3.1.14). Genes: GAUT016354 (A0A1A9UUW0)
  diphthine-[translation elongation factor 2] + NH4(+) + ATP = diphthamide-[translation elongation factor 2] + AMP + diphosphate + H(+) [RHEA:19753]
Member: 2-(3-amino-3-carboxypropyl)histidine synthase (EC 2.5.1.108). Genes: GAUT043381 (A0A1A9VPF2)
  L-histidyl-[translation elongation factor 2] + S-adenosyl-L-methionine = 2-[(3S)-amino-3-carboxypropyl]-L-histidyl-[translation elongation factor 2] + S-methyl-5'-thioadenosine + H(+) [RHEA:36783]
Member: diphthine methyl ester synthase (EC 2.1.1.314). Genes: GAUT021146 (A0A1A9UZS7), GAUT038214 (A0A1A9VI36)
  2-[(3S)-amino-3-carboxypropyl]-L-histidyl-[translation elongation factor 2] + 4 S-adenosyl-L-methionine = diphthine methyl ester-[translation elongation factor 2] + 4 S-adenosyl-L-homocysteine + 3 H(+) [RHEA:42652]
Other members. Genes: GAUT008860 (A0A1A9ULZ3)

Pathway: peptidyl-diphthamide biosynthesis (protein modification) in Glossina austeni.
